# Protein modification > phosphorylation > bifunctional protein kinase and mRNA endoribonuclease (IRE)

Organism: Solanum lycopersicum
Source: MapMan bin assignment (MapMan store resource 539)

Genes assigned to this bin (2):
- LOC101262583 (serine/threonine-protein kinase/endoribonuclease IRE1a)
- LOC101263702 (serine/threonine-protein kinase/endoribonuclease IRE1b-like)

Identifier: 18.4.12
Parent bin: Protein modification > phosphorylation
